Organism: Mycolicibacterium chitae. Proteins placed by automatic annotation (unreviewed entries).

Member: tRNA (guanine(46)-N(7))-methyltransferase (EC 2.1.1.33). Genes: trmB (NCTC10485_04455, A0A3S4TQ55)
  guanosine(46) in tRNA + S-adenosyl-L-methionine = N(7)-methylguanosine(46) in tRNA + S-adenosyl-L-homocysteine [RHEA:42708]

Pathway: N(7)-methylguanine-tRNA biosynthesis (trna modification) in Mycolicibacterium chitae.
